Organism: Oceanicoccus sagamiensis NBRC 107125, genome GCF_002117105.1 (Gammaproteobacteria); 6 of 12 orthologous groups of one pathway present.

- RlmE, 23S rRNA U2552 (ribose-2'-O)-methylase RlmE/FtsJ (COG0293; EC 2.1.1.166): BST96_RS02135 (WP_085757103.1, 207 aa)
  uridine(2552) in 23S rRNA + S-adenosyl-L-methionine = 2'-O-methyluridine(2552) in 23S rRNA + S-adenosyl-L-homocysteine + H(+)
- RlmH, 23S rRNA pseudoU1915 N3-methylase RlmH (COG1576; EC 2.1.1.177): BST96_RS11445 (WP_085758836.1, 155 aa)
  pseudouridine(1915) in 23S rRNA + S-adenosyl-L-methionine = N(3)-methylpseudouridine(1915) in 23S rRNA + S-adenosyl-L-homocysteine + H(+)
- RlmK, 23S rRNA G2069 N7-methylase RlmK or C1962 C5-methylase RlmI (COG1092; EC 2.1.1.264): BST96_RS05875 (WP_085757801.1, 400 aa), BST96_RS18365 (WP_085760089.1, 302 aa), BST96_RS19870 (WP_085760362.1, 725 aa)
  guanosine(2069) in 23S rRNA + S-adenosyl-L-methionine = N(2)-methylguanosine(2069) in 23S rRNA + S-adenosyl-L-homocysteine + H(+)
- RlmL, 23S rRNA G2445 N2-methylase RlmL (COG0116; EC 2.1.1.173): BST96_RS19870 (WP_085760362.1, 725 aa)
  guanosine(2445) in 23S rRNA + S-adenosyl-L-methionine = N(2)-methylguanosine(2445) in 23S rRNA + S-adenosyl-L-homocysteine + H(+)
- RlmN, 23S rRNA A2503 and tRNA A37 adenine C2-methylase RlmN (COG0820; EC 2.1.1.192): BST96_RS19200 (WP_085760238.1, 385 aa)
  (1) adenosine(2503) in 23S rRNA + 2 reduced [2Fe-2S]-[ferredoxin] + 2 S-adenosyl-L-methionine = 2-methyladenosine(2503) in 23S rRNA + 5'-deoxyadenosine + L-methionine + 2 oxidized [2Fe-2S]-[ferredoxin] + S-adenosyl-L-homocysteine. (2) adenosine(37) in tRNA + 2 reduced [2Fe-2S]-[ferredoxin] + 2 S-adenosyl-L-methionine = 2-methyladenosine(37) in tRNA + 5'-deoxyadenosine + L-methionine + 2 oxidized [2Fe-2S]-[ferredoxin] + S-adenosyl-L-homocysteine
- RluA, 23S rRNA- or tRNA-specific pseudouridine synthase RluA (COG0564; EC 5.4.99.28;EC 5.4.99.29): BST96_RS01085 (WP_085756912.1, 317 aa), BST96_RS01335 (WP_206045378.1, 197 aa), BST96_RS03245 (WP_085757312.1, 225 aa), BST96_RS03860 (WP_085757428.1, 234 aa), BST96_RS16265 (WP_085759711.1, 329 aa), BST96_RS19145 (WP_240554851.1, 243 aa)
  uridine(32) in tRNA = pseudouridine(32) in tRNA; uridine(746) in 23S rRNA = pseudouridine(746) in 23S rRNA
Not found in this genome: RlmF (COG3129), RlmJ (COG2961), RlmM (COG2933), RlhA (COG0826), MrnC (COG1939), YhaM (COG3481)

Pathway or system: 23S rRNA modification.
